LPS lipid A biosynthesis in Marininema mesophilum

Class: Bacterial outer membrane biogenesis. Proteins placed by automatic annotation (unreviewed entries).

Member: glucosamine-1-phosphate N-acetyltransferase (EC 2.3.1.157); UDP-N-acetylglucosamine diphosphorylase (EC 2.7.7.23). Genes: glmU (SAMN05444487_10733, A0A1H2WZX0)
  alpha-D-glucosamine 1-phosphate + acetyl-CoA = N-acetyl-alpha-D-glucosamine 1-phosphate + CoA + H(+) [RHEA:13725]
  N-acetyl-alpha-D-glucosamine 1-phosphate + UTP + H(+) = UDP-N-acetyl-alpha-D-glucosamine + diphosphate [RHEA:13509]
